Transport, extracellular in Paenisporosarcina sp TG 14 (part 2 of 2)
Subsystem of AGORA2 Paenisporosarcina sp TG 14, a genome-scale metabolic model of Paenisporosarcina sp TG 14, version 2.01. It holds 143 reactions and 144 genes.
Reactions are grouped by the subsystem they have in other AGORA2 strains.

reaction | equation | compartment | EC | gene rule | PMID
GLYMETabc: Glycyl-L-methionine transport via ABC system | ATP [cytoplasm] + Glycyl-L-methionine [extracellular] + H2O [cytoplasm] => ADP [cytoplasm] + Glycyl-L-methionine [cytoplasm] + H+ [cytoplasm] + phosphate [cytoplasm] | several | - | C406_RS0115600 or C406_RS0100120 or C406_RS0113405 or C406_RS0110805 or C406_RS0115550 or C406_RS0102495 or C406_RS0115590 or C406_RS0109780 or C406_RS0102510 or C406_RS0111180 or C406_RS0115560 or C406_RS0110810 or C406_RS0100125 or C406_RS0111175 or C406_RS0115545 or C406_RS0113400 or C406_RS0102500 or C406_RS0115595 or C406_RS0113410 or C406_RS0100110 or C406_RS0110825 or C406_RS0115580 or C406_RS0115565 or C406_RS0111190 or C406_RS0102505 | -
GLYPHEabc: Glycyl-L-phenylalanine transport via ABC system | ATP [cytoplasm] + Glycylphenylalanine [extracellular] + H2O [cytoplasm] => ADP [cytoplasm] + Glycylphenylalanine [cytoplasm] + H+ [cytoplasm] + phosphate [cytoplasm] | several | - | C406_RS0113405 or C406_RS0115600 or C406_RS0100120 or C406_RS0115550 or C406_RS0102495 or C406_RS0110805 or C406_RS0109780 or C406_RS0115590 or C406_RS0115560 or C406_RS0102510 or C406_RS0111180 or C406_RS0115595 or C406_RS0111175 or C406_RS0115545 or C406_RS0113400 or C406_RS0102500 or C406_RS0110810 or C406_RS0100125 or C406_RS0100110 or C406_RS0113410 or C406_RS0110825 or C406_RS0115565 or C406_RS0111190 or C406_RS0115580 or C406_RS0102505 | -
GLYPROabc: Glycyl-L-proline transport via ABC system | ATP [cytoplasm] + Glycylproline [extracellular] + H2O [cytoplasm] => ADP [cytoplasm] + Glycylproline [cytoplasm] + H+ [cytoplasm] + phosphate [cytoplasm] | several | - | C406_RS0102495 or C406_RS0115550 or C406_RS0110805 or C406_RS0113405 or C406_RS0100120 or C406_RS0115600 or C406_RS0102510 or C406_RS0111180 or C406_RS0115560 or C406_RS0115590 or C406_RS0109780 or C406_RS0115595 or C406_RS0110810 or C406_RS0100125 or C406_RS0102500 or C406_RS0115545 or C406_RS0113400 or C406_RS0111175 or C406_RS0110825 or C406_RS0100110 or C406_RS0113410 or C406_RS0115580 or C406_RS0111190 or C406_RS0115565 or C406_RS0102505 | -
GLYTYRabc: Glycyl-L-tyrosine transport via ABC system | ATP [cytoplasm] + Glycyl-L-tyrosine [extracellular] + H2O [cytoplasm] => ADP [cytoplasm] + Glycyl-L-tyrosine [cytoplasm] + H+ [cytoplasm] + phosphate [cytoplasm] | several | - | C406_RS0113405 or C406_RS0100120 or C406_RS0115600 or C406_RS0102495 or C406_RS0115550 or C406_RS0110805 or C406_RS0111180 or C406_RS0102510 or C406_RS0115560 or C406_RS0115590 or C406_RS0109780 or C406_RS0115595 or C406_RS0115545 or C406_RS0113400 or C406_RS0102500 or C406_RS0111175 or C406_RS0100125 or C406_RS0110810 or C406_RS0110825 or C406_RS0100110 or C406_RS0113410 or C406_RS0102505 or C406_RS0115565 or C406_RS0111190 or C406_RS0115580 | -
H2Ot: H2O Transport via Diffusion | H2O [extracellular] <=> H2O [cytoplasm] | several | - | - | -
HEMEti: Heme transport via ABC system | ATP [cytoplasm] + H2O [cytoplasm] + Protoheme [extracellular] => ADP [cytoplasm] + H+ [cytoplasm] + Protoheme [cytoplasm] + phosphate [cytoplasm] | several | 3.6.3.41 | - | -
HEXSabc: hexanesulfonate transport via ABC system | ATP [cytoplasm] + H2O [cytoplasm] + hexanesulfonate [extracellular] => ADP [cytoplasm] + H+ [cytoplasm] + hexanesulfonate [cytoplasm] + phosphate [cytoplasm] | several | - | (C406_RS0114930 or C406_RS0114260) and C406_RS0104910 and unknown gene | -
HG2abc: Mercury (Hg+2) ABC transporter | ATP [cytoplasm] + H2O [cytoplasm] + Hg2+ [cytoplasm] => ADP [cytoplasm] + H+ [cytoplasm] + Hg2+ [extracellular] + phosphate [cytoplasm] | several | - | C406_RS0113315 or C406_RS0115795 or C406_RS0114245 or C406_RS0102200 | -
HYXNt: Hypoxanthine Transport | Hypoxanthine [extracellular] <=> Hypoxanthine [cytoplasm] | several | - | C406_RS0105355 or C406_RS0118650 | -
ILEabc: L-isoleucine transport via ABC system | ATP [cytoplasm] + H2O [cytoplasm] + L-isoleucine [extracellular] => ADP [cytoplasm] + H+ [cytoplasm] + L-isoleucine [cytoplasm] + phosphate [cytoplasm] | several | - | C406_RS0114845 or C406_RS0106465 or C406_RS0111080 or C406_RS0100945 or C406_RS0114855 or C406_RS0100950 or C406_RS0111060 or C406_RS19150 or C406_RS0114835 or C406_RS0106475 or C406_RS0111070 or C406_RS0111075 or C406_RS0106490 or C406_RS0114850 or C406_RS0100940 or C406_RS0114840 or C406_RS0106480 or C406_RS0111065 or C406_RS0100930 | -
ILEt2r: L-isoleucine reversible transport via proton symport | H+ [extracellular] + L-isoleucine [extracellular] <=> H+ [cytoplasm] + L-isoleucine [cytoplasm] | several | - | C406_RS0108760 | -
ISETACabc: isethionate transport via ABC system | ATP [cytoplasm] + H2O [cytoplasm] + Isethionic acid [extracellular] => ADP [cytoplasm] + H+ [cytoplasm] + Isethionic acid [cytoplasm] + phosphate [cytoplasm] | several | - | (C406_RS0114260 or C406_RS0114930) and C406_RS0104910 and unknown gene | -
LCYSTabc: L-cysteate transport via ABC system | L-cysteate(1-) [extracellular] + ATP [cytoplasm] + H2O [cytoplasm] => L-cysteate(1-) [cytoplasm] + ADP [cytoplasm] + H+ [cytoplasm] + phosphate [cytoplasm] | several | - | C406_RS0104910 and unknown gene and (C406_RS0114930 or C406_RS0114260) | -
LEUabc: L-leucine transport via ABC system | ATP [cytoplasm] + H2O [cytoplasm] + L-leucine [extracellular] => ADP [cytoplasm] + H+ [cytoplasm] + L-leucine [cytoplasm] + phosphate [cytoplasm] | several | - | C406_RS0114845 or C406_RS0106465 or C406_RS0111080 or C406_RS0100945 or C406_RS0111060 or C406_RS0100950 or C406_RS0114855 or C406_RS19150 or C406_RS0114835 or C406_RS0111070 or C406_RS0106475 or C406_RS0114850 or C406_RS0100940 or C406_RS0111075 or C406_RS0106490 or C406_RS0114840 or C406_RS0111065 or C406_RS0106480 or C406_RS0100930 | -
LEUt2r: L-leucine reversible transport via proton symport | H+ [extracellular] + L-leucine [extracellular] <=> H+ [cytoplasm] + L-leucine [cytoplasm] | several | - | C406_RS0108760 | -
L_LACt2r: L-Lactate Reversible Transport via Proton Symport | H+ [extracellular] + L-lactate [extracellular] <=> H+ [cytoplasm] + L-lactate [cytoplasm] | several | - | C406_RS0108930 | -
MALNt: Transport of malonate [extraorganism-cytosol](secondary symport) | Malonate [extracellular] + Sodium [extracellular] <=> Malonate [cytoplasm] + Sodium [cytoplasm] | several | - | C406_RS0102640 and C406_RS0102645 | -
MALTHXabc: maltohexaose transport via ABC system | ATP [cytoplasm] + H2O [cytoplasm] + Maltohexaose [extracellular] => ADP [cytoplasm] + H+ [cytoplasm] + Maltohexaose [cytoplasm] + phosphate [cytoplasm] | several | - | C406_RS0115715 or C406_RS0116130 or C406_RS0116125 or C406_RS0115710 or C406_RS0116135 or C406_RS0115720 | -
MALTTRabc: Maltotriose transport via ABC system | ATP [cytoplasm] + H2O [cytoplasm] + maltotriose [extracellular] => ADP [cytoplasm] + H+ [cytoplasm] + maltotriose [cytoplasm] + phosphate [cytoplasm] | several | 3.6.3 | unknown gene and (C406_RS0115715 or C406_RS0116130) and (C406_RS0115710 or C406_RS0116125) and (C406_RS0115720 or C406_RS0116135) | -
MALTabc: maltose transport via ABC system | ATP [cytoplasm] + H2O [cytoplasm] + Maltose [extracellular] => ADP [cytoplasm] + H+ [cytoplasm] + Maltose [cytoplasm] + phosphate [cytoplasm] | several | 3.6.3.19 | unknown genes and C406_RS0112940) or C406_RS0106630 or C406_RS0101545 or ((C406_RS0116130 or C406_RS0115715) and (C406_RS0115720 or C406_RS0116135) and (C406_RS0115710 or C406_RS0116125)) | -
MALTpts: maltose transport via PEP:Pyr PTS | Maltose [extracellular] + Phosphoenolpyruvate [cytoplasm] => Maltose 6-phosphate [cytoplasm] + Pyruvate [cytoplasm] | several | - | unknown genes and C406_RS0114740 and unknown gene | -
MANpts: D-mannose transport via PEP:Pyr PTS | D-Mannose [extracellular] + Phosphoenolpyruvate [cytoplasm] => D-Mannose 6-phosphate [cytoplasm] + Pyruvate [cytoplasm] | several | - | C406_RS0114740 and unknown genes | -
METALAabc: L-methionyl-L-alanine transport via ABC system | ATP [cytoplasm] + H2O [cytoplasm] + L-methionyl-L-alanine [extracellular] => ADP [cytoplasm] + H+ [cytoplasm] + L-methionyl-L-alanine [cytoplasm] + phosphate [cytoplasm] | several | - | C406_RS0100120 or C406_RS0115600 or C406_RS0113405 or C406_RS0110805 or C406_RS0102495 or C406_RS0115550 or C406_RS0102510 or C406_RS0111180 or C406_RS0115560 or C406_RS0115590 or C406_RS0109780 or C406_RS0100125 or C406_RS0110810 or C406_RS0113400 or C406_RS0115545 or C406_RS0102500 or C406_RS0111175 or C406_RS0115595 or C406_RS0110825 or C406_RS0100110 or C406_RS0113410 or C406_RS0102505 or C406_RS0115580 or C406_RS0115565 or C406_RS0111190 | -
METDabc: D-methionine transport via ABC system | ATP [cytoplasm] + H2O [cytoplasm] + D-Methionine [extracellular] => ADP [cytoplasm] + H+ [cytoplasm] + D-Methionine [cytoplasm] + phosphate [cytoplasm] | several | - | unknown gene and (C406_RS0112265 or C406_RS0117590 or C406_RS0103140 or C406_RS0106585) and (C406_RS0103145 or C406_RS0106580 or C406_RS0117595) | -
METSOX1abc: L-methionine S-oxide transport via ABC system | ATP [cytoplasm] + H2O [cytoplasm] + L-Methionine Sulfoxide [extracellular] => ADP [cytoplasm] + H+ [cytoplasm] + L-Methionine Sulfoxide [cytoplasm] + phosphate [cytoplasm] | several | - | (C406_RS0106585 or C406_RS0117590 or C406_RS0112265 or C406_RS0103140) and (C406_RS0103145 or C406_RS0117595 or C406_RS0106580) and unknown gene | -
METSOX2abc: L-methionine R-oxide transport via ABC system | ATP [cytoplasm] + H2O [cytoplasm] + L-methionine-R-sulfoxide [extracellular] => ADP [cytoplasm] + H+ [cytoplasm] + L-methionine-R-sulfoxide [cytoplasm] + phosphate [cytoplasm] | several | - | (C406_RS0106585 or C406_RS0112265 or C406_RS0117590 or C406_RS0103140) and (C406_RS0106580 or C406_RS0117595 or C406_RS0103145) and unknown gene | -
METabc: L-methionine transport via ABC system | ATP [cytoplasm] + H2O [cytoplasm] + L-methionine [extracellular] => ADP [cytoplasm] + H+ [cytoplasm] + L-methionine [cytoplasm] + phosphate [cytoplasm] | several | - | (C406_RS0117595 or C406_RS0106580 or C406_RS0103145) and (C406_RS0112265 or C406_RS0117590 or C406_RS0103140 or C406_RS0106585) and unknown gene | -
MNLpts: mannitol transport via PEP:Pyr PTS | D-Mannitol [extracellular] + Phosphoenolpyruvate [cytoplasm] => D-Mannitol 1-phosphate [cytoplasm] + Pyruvate [cytoplasm] | several | - | unknown genes and C406_RS0114740 | -
MNabc: manganese transport via ABC system | ATP [cytoplasm] + H2O [cytoplasm] + Mn2+ [extracellular] => ADP [cytoplasm] + H+ [cytoplasm] + Mn2+ [cytoplasm] + phosphate [cytoplasm] | several | 3.6.3.35 | C406_RS0109760 and unknown gene and C406_RS0109765 and C406_RS0109755 | -
MOPSabc: MOPS transport via ABC system | ATP [cytoplasm] + H2O [cytoplasm] + 3-(n-Morpholino)Propanesulfonic Acid [extracellular] => ADP [cytoplasm] + H+ [cytoplasm] + 3-(n-Morpholino)Propanesulfonic Acid [cytoplasm] + phosphate [cytoplasm] | several | - | (C406_RS0114260 or C406_RS0114930) and C406_RS0104910 and unknown gene | -
MSO3abc: methanesulfonate transport via ABC system (periplasm) | ATP [cytoplasm] + H2O [cytoplasm] + methanesulfonate [extracellular] => ADP [cytoplasm] + H+ [cytoplasm] + methanesulfonate [cytoplasm] + phosphate [cytoplasm] | several | - | C406_RS0104910 and unknown gene and (C406_RS0114930 or C406_RS0114260) | -
NAt3_1: Sodium Proton Antiporter (H:Na Is 1:1) | H+ [extracellular] + Sodium [cytoplasm] <=> H+ [cytoplasm] + Sodium [extracellular] | several | - | C406_RS0115825 or C406_RS0103080 or ((C406_RS0115825 or C406_RS0103080) and C406_RS0115375) | -
NH4tb: Transport of Ammonium ion | Ammonium [extracellular] <=> Ammonium [cytoplasm] | several | 3.2.1.18 | - | -
NO2t2r: nitrite transport in via proton symport, reversible | H+ [extracellular] + Nitrite [extracellular] <=> H+ [cytoplasm] + Nitrite [cytoplasm] | several | - | C406_RS19655 | -
NO3abc: nitrate transport via ABC system | ATP [cytoplasm] + H2O [cytoplasm] + Nitrate [extracellular] => ADP [cytoplasm] + H+ [cytoplasm] + Nitrate [cytoplasm] + phosphate [cytoplasm] | several | - | C406_RS0104900 | -
NO3t2: nitrate transport in via proton symport | H+ [extracellular] + Nitrate [extracellular] => H+ [cytoplasm] + Nitrate [cytoplasm] | several | - | C406_RS19655 | -
O2t5i: O2 transport in via diffusion | O2 [extracellular] => O2 [cytoplasm] | several | - | - | -
OCDCAt2: Octadecanoate transport via proton symport | H+ [extracellular] + octadecanoate (n-C18:0) [extracellular] => H+ [cytoplasm] + octadecanoate (n-C18:0) [cytoplasm] | several | - | - | -
OXAte: Oxalate secretion by diffusion | oxalate(2-) [cytoplasm] => oxalate(2-) [extracellular] | several | - | - | -
PBt: Lead (Pb+2) ABC transporter | ATP [cytoplasm] + H2O [cytoplasm] + Lead [cytoplasm] => ADP [cytoplasm] + H+ [cytoplasm] + Lead [extracellular] + phosphate [cytoplasm] | several | - | C406_RS0102200 or C406_RS0114245 or C406_RS0115795 or C406_RS0113315 | -
PIabc: phosphate transport via ABC system | ATP [cytoplasm] + H2O [cytoplasm] + phosphate [extracellular] => ADP [cytoplasm] + H+ [cytoplasm] + 2 phosphate [cytoplasm] | several | 3.6.3.27 | C406_RS0108120 and C406_RS0108115 and C406_RS0108110 and C406_RS0108105 | -
PIt7ir | 3 Sodium [extracellular] + phosphate [extracellular] => 3 Sodium [cytoplasm] + phosphate [cytoplasm] | several | - | C406_RS0108140 | -
PROabc: L-proline transport via ABC system | ATP [cytoplasm] + H2O [cytoplasm] + L-proline [extracellular] => ADP [cytoplasm] + H+ [cytoplasm] + phosphate [cytoplasm] + L-proline [cytoplasm] | several | - | C406_RS0118105 or C406_RS0109830 or C406_RS0116005 or C406_RS0109820 or C406_RS0118095 | -
PROt4r: proline transporter | Sodium [extracellular] + L-proline [extracellular] <=> Sodium [cytoplasm] + L-proline [cytoplasm] | several | - | C406_RS0101720 | -
PTRCabc: Putrescine-ABC transport | ATP [cytoplasm] + H2O [cytoplasm] + Putrescine [extracellular] => ADP [cytoplasm] + H+ [cytoplasm] + phosphate [cytoplasm] + Putrescine [cytoplasm] | several | 3.6.3.31 | unknown gene and C406_RS0110020 and unknown gene and C406_RS0110010 and unknown genes and C406_RS0110005 | -
RIBFLVt2r: riboflavin transport in via proton symport reversible | H+ [extracellular] + Riboflavin [extracellular] <=> H+ [cytoplasm] + Riboflavin [cytoplasm] | several | - | C406_RS0109510 | -
SALCpts: salicin transport via PEP:Pyr PTS | Phosphoenolpyruvate [cytoplasm] + Salicin [extracellular] => Pyruvate [cytoplasm] + Salicin 6-phosphate [cytoplasm] | several | - | unknown genes and C406_RS0114740 | -
SBTpts: D sorbitol transport via PEPPyr PTS | Phosphoenolpyruvate [cytoplasm] + D-glucitol [extracellular] => Pyruvate [cytoplasm] + D-Sorbitol 6-phosphate [cytoplasm] | several | - | unknown genes and C406_RS0114740 | -
SERt2r: L-serine reversible transport via proton symport | H+ [extracellular] + L-serine [extracellular] <=> H+ [cytoplasm] + L-serine [cytoplasm] | several | - | - | -
SO4t2: sulfate transport in via proton symport | H+ [extracellular] + sulfate [extracellular] <=> H+ [cytoplasm] + sulfate [cytoplasm] | several | - | C406_RS0105775 or C406_RS0100915 | -
SPMDabc: spermidine transport via ABC system | ATP [cytoplasm] + H2O [cytoplasm] + Spermidine [extracellular] => ADP [cytoplasm] + H+ [cytoplasm] + phosphate [cytoplasm] + Spermidine [cytoplasm] | several | 3.6.3.31 | C406_RS0110020 and unknown genes and C406_RS0110010 and unknown genes and C406_RS0110005 | -
SUCCt2r: succinate transport via proton symport | H+ [extracellular] + Succinate [extracellular] <=> H+ [cytoplasm] + Succinate [cytoplasm] | several | - | - | -
SUCpts: sucrose transport via PEP:Pyr PTS | Phosphoenolpyruvate [cytoplasm] + Sucrose [extracellular] => Pyruvate [cytoplasm] + Sucrose 6-phosphate [cytoplasm] | several | 2.7.1.69 | unknown genes and C406_RS0114740 | -
SULFACabc: sulfoacetate transport via ABC system | ATP [cytoplasm] + H2O [cytoplasm] + sulfoacetate [extracellular] => ADP [cytoplasm] + H+ [cytoplasm] + phosphate [cytoplasm] + sulfoacetate [cytoplasm] | several | - | (C406_RS0114260 or C406_RS0114930) and C406_RS0104910 and unknown gene | -
TAURabc: taurine transport via ABC system | ATP [cytoplasm] + H2O [cytoplasm] + Taurine [extracellular] => ADP [cytoplasm] + H+ [cytoplasm] + phosphate [cytoplasm] + Taurine [cytoplasm] | several | 3.6.3.36 | ((C406_RS0114260 or C406_RS0114930) and C406_RS0104910 and unknown gene) or C406_RS0104900 | -
THMabc: thiamine transport via ABC system | ATP [cytoplasm] + H2O [cytoplasm] + Thiamin [extracellular] => ADP [cytoplasm] + H+ [cytoplasm] + phosphate [cytoplasm] + Thiamin [cytoplasm] | several | - | C406_RS0117550 and C406_RS0117535 and C406_RS0117545 | -
TREpts: trehalose transport via PEP:Pyr PTS | Phosphoenolpyruvate [cytoplasm] + Trehalose [extracellular] => Pyruvate [cytoplasm] + alpha,alpha-Trehalose 6-phosphate [cytoplasm] | several | 2.7.1.69 | unknown genes and C406_RS0114740 and unknown gene | -
TRPt2r: L-tryptophan reversible transport via proton symport | H+ [extracellular] + L-tryptophan [extracellular] <=> H+ [cytoplasm] + L-tryptophan [cytoplasm] | several | - | C406_RS0103660 | -
URAt2r: uracil transport in via proton symport reversible | H+ [extracellular] + uracil [extracellular] <=> H+ [cytoplasm] + uracil [cytoplasm] | several | - | C406_RS0111605 | -
VALabc: L-valine transport via ABC system | ATP [cytoplasm] + H2O [cytoplasm] + L-valine [extracellular] => ADP [cytoplasm] + H+ [cytoplasm] + phosphate [cytoplasm] + L-valine [cytoplasm] | several | - | C406_RS0100945 or C406_RS0111080 or C406_RS0106465 or C406_RS0114845 or C406_RS0111060 or C406_RS0100950 or C406_RS0114855 or C406_RS0114835 or C406_RS19150 or C406_RS0111070 or C406_RS0106475 or C406_RS0106490 or C406_RS0111075 or C406_RS0100940 or C406_RS0114850 or C406_RS0111065 or C406_RS0106480 or C406_RS0100930 or C406_RS0114840 | -
VALt2r: L-valine reversible transport via proton symport | H+ [extracellular] + L-valine [extracellular] <=> H+ [cytoplasm] + L-valine [cytoplasm] | several | - | C406_RS0108760 | -
ZNabc: zinc transport via ABC system | ATP [cytoplasm] + H2O [cytoplasm] + Zinc [extracellular] => ADP [cytoplasm] + H+ [cytoplasm] + phosphate [cytoplasm] + Zinc [cytoplasm] | several | 3.6.3.5 | C406_RS0108175 and C406_RS0108170 and C406_RS0107530 | -
r1144: Major Facilitator (Mfs) Tcdb:2.A.18.6.3 | L-glutamate [extracellular] + Sodium [extracellular] => L-glutamate [cytoplasm] + Sodium [cytoplasm] | several | - | C406_RS0111035 or C406_RS0103135 | -
r2137: Major Facilitator(MFS) TCDB:2.A.1.14.6 | Chloride [extracellular] <=> Chloride [cytoplasm] | several | - | - | -
t7ACZP: 7-Aminoclonazepam transport, reversible, hypothetical reaction | 7-Aminoclonazepam [extracellular] <=> 7-Aminoclonazepam [cytoplasm] | several | - | - | -
tANZP: 7-Amino Nitrozepam transport, reversible, hypothetical reaction | 7-Amino Nitrozepam [extracellular] <=> 7-Amino Nitrozepam [cytoplasm] | several | - | - | -
tCAP: Chloramphenicol transport, reversible, hypothetical reaction | Chloramphenicol [extracellular] <=> Chloramphenicol [cytoplasm] | several | - | - | -
tCZP: Clonazepam transport, reversible, hypothetical reaction | Clonazepam [extracellular] <=> Clonazepam [cytoplasm] | several | - | - | -
tNCAP: Nitrosochloramphenicol transport, reversible, hypothetical reaction | Nitrosochloramphenicol [extracellular] <=> Nitrosochloramphenicol [cytoplasm] | several | - | - | -
tNZP: Nitrazepam transport, reversible, hypothetical reaction | Nitrazepam, Benzalin, Neozepam [extracellular] <=> Nitrazepam, Benzalin, Neozepam [cytoplasm] | several | - | - | -
Cuabc: Copper transport via ABC system | ATP [cytoplasm] + Cu2+ [extracellular] + H2O [cytoplasm] => ADP [cytoplasm] + Cu2+ [cytoplasm] + H+ [cytoplasm] + phosphate [cytoplasm] | several | 3.6.3.4 | C406_RS0115795 or C406_RS0113315 or C406_RS0102200 or C406_RS0114245 | -
Cut1: Copper export via ATPase | ATP [cytoplasm] + Cu2+ [cytoplasm] + H2O [cytoplasm] => ADP [cytoplasm] + Cu2+ [extracellular] + H+ [cytoplasm] + phosphate [cytoplasm] | several | 3.6.3, 3.6.3.4 | C406_RS0114245 or C406_RS0102200 or C406_RS0113315 or C406_RS0115795 | -
Kt1r: potassium transport via uniport reversible (facilitated diffusion) | potassium [extracellular] <=> potassium [cytoplasm] | several | - | - | -
Kt3: potassium proton antiporter irreversible | H+ [extracellular] + potassium [cytoplasm] => H+ [cytoplasm] + potassium [extracellular] | several | - | C406_RS0116310 or C406_RS0104275 or C406_RS0116390 or C406_RS0105045 | -
MG2abc: magnesium transport via ABC system | ATP [cytoplasm] + H2O [cytoplasm] + magnesium [extracellular] => ADP [cytoplasm] + H+ [cytoplasm] + magnesium [cytoplasm] + phosphate [cytoplasm] | several | 3.6.3.2 | - | -
MGt5: magnesium transport in/out via permease (no H+) | magnesium [cytoplasm] <=> magnesium [extracellular] | several | - | C406_RS0112135 | -